NADH dehydrogenase in Trichocoleus desertorum NBK24

Genome GCF_030409055.1 (Cyanobacteriota); 12 of 15 orthologous groups present.

- NuoB, NADH:ubiquinone oxidoreductase 20 kD subunit (chain B) or related Fe-S oxidoreductase (COG0377; EC 7.1.1.2): PH595_RS22570 (WP_290228559.1, 247 aa)
  a ubiquinone + NADH + 5 H(+)(in) = a ubiquinol + NAD(+) + 4 H(+)(out)
- NuoD, NADH:ubiquinone oxidoreductase 49 kD subunit (chain D) (COG0649; EC 7.1.1.2): PH595_RS23260 (WP_290224642.1, 394 aa)
  a ubiquinone + NADH + 5 H(+)(in) = a ubiquinol + NAD(+) + 4 H(+)(out)
- NuoK, NADH:ubiquinone oxidoreductase subunit 11 or 4L (chain K) (COG0713; EC 7.1.1.2): PH595_RS23410 (WP_190435677.1, 101 aa)
  a ubiquinone + NADH + 5 H(+)(in) = a ubiquinol + NAD(+) + 4 H(+)(out)
- NuoA, NADH:ubiquinone oxidoreductase subunit 3 (chain A) (COG0838; EC 7.1.1.2): PH595_RS22565 (WP_190436122.1, 120 aa)
  a ubiquinone + NADH + 5 H(+)(in) = a ubiquinol + NAD(+) + 4 H(+)(out)
- NuoJ, NADH:ubiquinone oxidoreductase subunit 6 (chain J) (COG0839; EC 7.1.1.2): PH595_RS23415 (WP_290224692.1, 222 aa)
  a ubiquinone + NADH + 5 H(+)(in) = a ubiquinol + NAD(+) + 4 H(+)(out)
- NuoC, NADH:ubiquinone oxidoreductase 27 kD subunit (chain C) (COG0852; EC 7.1.1.2): PH595_RS22575 (WP_290224371.1, 179 aa)
  a ubiquinone + NADH + 5 H(+)(in) = a ubiquinol + NAD(+) + 4 H(+)(out)
- NuoH, NADH:ubiquinone oxidoreductase subunit 1 (chain H) (COG1005; EC 7.1.1.2): PH595_RS23425 (WP_290224695.1, 372 aa)
  a ubiquinone + NADH + 5 H(+)(in) = a ubiquinol + NAD(+) + 4 H(+)(out)
- NuoN, NADH:ubiquinone oxidoreductase subunit 2 (chain N) (COG1007; EC 7.1.1.2): PH595_RS14385 (WP_290221608.1, 534 aa)
  a ubiquinone + NADH + 5 H(+)(in) = a ubiquinol + NAD(+) + 4 H(+)(out)
- NuoM, NADH:ubiquinone oxidoreductase subunit 4 (chain M) (COG1008; EC 7.1.1.2): PH595_RS08410 (WP_290227616.1, 526 aa), PH595_RS15035 (WP_290221772.1, 535 aa), PH595_RS20380 (WP_290223635.1, 568 aa), PH595_RS20465 (WP_290223665.1, 539 aa), PH595_RS20775 (WP_290223775.1, 508 aa)
  a ubiquinone + NADH + 5 H(+)(in) = a ubiquinol + NAD(+) + 4 H(+)(out)
- NuoL, Membrane H+-translocase/NADH:ubiquinone oxidoreductase subunit 5 (chain L)/Multisubunit Na+/H+ antiporter, MnhA subunit (COG1009; EC 7.1.1.2): PH595_RS08415 (WP_290227617.1, 623 aa), PH595_RS20470 (WP_290223667.1, 694 aa), PH595_RS20765 (WP_290223771.1, 610 aa)
  a ubiquinone + NADH + 5 H(+)(in) = a ubiquinol + NAD(+) + 4 H(+)(out)
- NuoI, Formate hydrogenlyase subunit 6/NADH:ubiquinone oxidoreductase 23 kD subunit (chain I) (COG1143; EC 7.1.1.2): PH595_RS15815 (WP_290222031.1, 74 aa), PH595_RS23420 (WP_290224693.1, 201 aa)
  a ubiquinone + NADH + 5 H(+)(in) = a ubiquinol + NAD(+) + 4 H(+)(out)
- NuoE, NADH:ubiquinone oxidoreductase 24 kD subunit (chain E) (COG1905; EC 7.1.1.2): PH595_RS21205 (WP_290223925.1, 223 aa)
  a ubiquinone + NADH + 5 H(+)(in) = a ubiquinol + NAD(+) + 4 H(+)(out)
Not found in this genome: NuoG (COG1034), NuoF (COG1894), NDUFA12 (COG3761)
